Proteasome - Schizosaccharomyces pombe (fission yeast)
KEGG pathway spo03050
Organism: Schizosaccharomyces pombe (fission yeast) (Eukaryotes > Fungi > Ascomycetes > Schizosaccharomycetes)
Derived from the reference map by orthology, which does not show that the pathway is active here.
Class: Genetic Information Processing > Folding, sorting and degradation

The proteasome is a protein-destroying apparatus involved in many essential cellular functions, such as regulation of cell cycle, cell differentiation, signal transduction pathways, antigen processing for appropriate immune responses, stress signaling, inflammatory responses, and apoptosis. It is capable of degrading a variety of cellular proteins in a rapid and timely fashion and most substrate proteins are modified by ubiquitin before their degradation by the proteasome. The proteasome is a large protein complex consisting of a proteolytic core called the 20S particle and ancillary factors that regulate its activity in various ways. The most common form is the 26S proteasome containing one 20S core particle and two 19S regulatory particles that enable the proteasome to degrade ubiquitinated proteins by an ATP-dependent mechanism. Another form is the immunoproteasome containing two 11S regulatory particles, PA28 alpha and PA28 beta, which are induced by interferon gamma under the conditions of intensified immune response. Other regulatory particles include PA28 gamma and PA200. Although PA28 gamma also belongs to a family of activators of the 20S proteasome, it is localized within the nucleus and forms a homoheptamer. PA28 gamma has been implicated in the regulation of cell cycle progression and apoptosis. PA200 has been identified as a large nuclear protein that stimulates proteasomal hydrolysis of peptides.

Genes
* rpn3 (2540109): 19S proteasome regulatory subunit Rpn3 [K03033]
* nas2 (2543070): putative 26S proteasome regulatory particle assembly protein [K06693]
* rpn502 (2543347): 19S proteasome regulatory subunit Rpn502 [K03035]
* rpn501 (2542907): 19S proteasome regulatory subunit Rpn501 [K03035]
* rpn6 (2541807): putative proteasome regulatory subunit Rpn6 [K03036]
* rpn7 (2540794): 19S proteasome regulatory subunit Rpn7 [K03037]
* rpn8 (2538912): putative proteasome regulatory subunit Rpn8 [K03038]
* rpn9 (2543114): 19S proteasome regulatory subunit Rpn9 [K03039]
* rpn11 (2543040): 19S proteasome regulatory subunit Rpn11 [K03030]
* rpn12 (2540025): 19S proteasome regulatory subunit Rpn12 [K03031]
* dss1 (2543058): mRNA export protein Dss1 [K10881]
* rpn10 (2543682): 19S proteasome regulatory subunit Rpn10 [K03029]
* mts4 (2541268): 19S proteasome regulatory subunit Mts4 [K03028]
* rpn2 (2540191): putative proteasome regulatory subunit Rpn2 [K03032]
* rpn1302 (2539182): 19S proteasome regulatory subunit rpn1302 [K06691]
* rpn1301 (2540980): proteasome regulatory subunit rpn1301 [K06691]
* rpt1 (2539862): putative proteasome regulatory subunit Rpt1 [K03061]
* rpt2 (2540939): 19S proteasome regulatory subunit Rpt2 [K03062]
* rpt6 (2540487): putative proteasome regulatory subunit Rpt6 [K03066]
* rpt4 (2539189): putative proteasome regulatory subunit Rpt4 [K03064]
* rpt5 (3361462): putative proteasome regulatory subunit Rpt5 [K03065]
* rpt3 (2539539): putative proteasome regulatory subunit Rpt3 [K03063]
* scl1 (2541139): putative proteasome core particle subunit alpha 1 [K02730; EC 3.4.25.1]
* pre8 (2539026): putative proteasome core particle subunit alpha 2 Pre8 [K02726; EC 3.4.25.1]
* pre9 (3361518): putative proteasome core particle subunit alpha 3 [K02728; EC 3.4.25.1]
* pre6 (2540175): 20S proteasome component alpha 4 Pre6 [K02731; EC 3.4.25.1]
* pup2 (2543205): putative proteasome core particle subunit alpha 5 Pup2 [K02729; EC 3.4.25.1]
* pre5 (2542559): putative proteasome core particle subunit alpha 6 Pre5 [K02725; EC 3.4.25.1]
* pre10 (2539378): putative proteasome core particle subunit alpha 7 Pre10 [K02727; EC 3.4.25.1]
* pre3 (2540878): putative proteasome core particle subunit beta 1 Pre3 [K02738; EC 3.4.25.1]
* pup1 (2541805): putative proteasome core particle subunit beta 2 [K02739; EC 3.4.25.1]
* pup3 (2539401): putative proteasome core particle subunit beta 3 Pup3 [K02735; EC 3.4.25.1]
* pre1 (2543122): putative proteasome core particle subunit beta 4 [K02734; EC 3.4.25.1]
* pts1 (2543623): 20S proteasome component beta 5 [K02737; EC 3.4.25.1]
* pam1 (2542062): 20S proteasome component beta 6 [K02732; EC 3.4.25.1]
* pre4 (2540875): putative proteasome core particle subunit beta 7 [K02736; EC 3.4.25.1]
* ump1 (2539122): putative proteasome maturation factor Ump1 [K11599]

Related pathways
* Ubiquitin mediated proteolysis

References
* Hirano Y et al. Large- and small-scale purification of mammalian 26S proteasomes. Methods Enzymol 399:227-40 (2005) doi:10.1016/S0076-6879(05)99015-0
* Saeki Y and Tanaka K. Cell biology: two hands for degradation. Nature 453:460-1 (2008) doi:10.1038/453460a
* Smith DM et al. Proteasomes and their associated ATPases: a destructive combination. J Struct Biol 156:72-83 (2006) doi:10.1016/j.jsb.2006.04.012
* Strehl B et al. Interferon-gamma, the functional plasticity of the ubiquitin-proteasome system, and MHC class I antigen processing. Immunol Rev 207:19-30 (2005) doi:10.1111/j.0105-2896.2005.00308.x
* Darwin KH. Prokaryotic ubiquitin-like protein (Pup), proteasomes and pathogenesis. Nat Rev Microbiol 7:485-91 (2009) doi:10.1038/nrmicro2148
* Tomko RJ Jr and Hochstrasser M. Molecular architecture and assembly of the eukaryotic proteasome. Annu Rev Biochem 82:415-45 (2013) doi:10.1146/annurev-biochem-060410-150257
* Budenholzer L et al. Proteasome Structure and Assembly. J Mol Biol 429:3500-3524 (2017) doi:10.1016/j.jmb.2017.05.027
* Cloos J et al. (Immuno)proteasomes as therapeutic target in acute leukemia. Cancer Metastasis Rev 36:599-615 (2017) doi:10.1007/s10555-017-9699-4
* Sakata E et al. Localization of the proteasomal ubiquitin receptors Rpn10 and Rpn13 by electron cryomicroscopy. Proc Natl Acad Sci U S A 109:1479-84 (2012) doi:10.1073/pnas.1119394109
